A KEGG organism pathway
Organism: Caloenas nicobarica (Nicobar pigeon) (Eukaryotes > Animals > Birds > other Neoaves)
Projected from a reference pathway through KEGG orthologs, so not all of it need apply to this organism.
Only part of this genome's gene assignments is listed here.

## Interactions and regulation (reference wiring, genes placed by orthology)
* NCBP1 binds NCBP2/135993494 [NCBP2] and UPF1.
* NUDT21 binds CPSF7/CPSF6.
* CLP1 binds PCF11.
* The complex of FIP1L1/135993424 [FIP1L1] + CPSF3 + CPSF2 + CPSF1 + CPSF4 binds the complex of WDR82 + PPP1CB/PPP1CA/PPP1CC + SSU72.
* NXF1 binds 135993334 [NXT1_2].
* SYMPK binds the complex of CSTF1 + CSTF2 + CSTF3.
* MSI1/MSI2/DAZAP1 binds PABPC1/PABPC1L/PABPC4.
* ETF1 binds the complex of UPF1 + UPF2 + UPF3B/UPF3A.
* The complex of UPF1 + UPF2 + UPF3B/UPF3A binds GSPT1.
* GSPT1 binds PABPC1/PABPC1L/PABPC4.
* SMG1 binds PPP2CB group (PPP2CB, PPP2CA, PPP2R1A, PPP2R2C, PPP2R2D, PPP2R2B, PPP2R2A, PPP2R3B, PPP2R3C, PPP2R3A, PPP2R5A, PPP2R5D, PPP2R5E, PPP2R5C) and SMG7.
* SMG1 activates UPF1 by phosphorylation and binding.
* SMG7 binds SMG5 and UPF1.
* SMG5 binds UPF1.
* PPP2CB group binds SMG5 and SMG6.
* SMG6 binds UPF1.
* HBS1L binds PELO.

## Genes
* RNMT (135984746): mRNA (guanine-N7-)-methyltransferase [K00565; EC 2.1.1.56]
* ETF1 (135994038): peptide chain release factor subunit 1 [K03265]
* GSPT1 (135994509): peptide chain release factor subunit 3 [K03267]
* PPP2R1A (136000747): serine/threonine-protein phosphatase 2A regulatory subunit A [K03456]
* PPP2R2C (135988042): serine/threonine-protein phosphatase 2A regulatory subunit B [K04354]
* PPP2R2D (135990807): serine/threonine-protein phosphatase 2A regulatory subunit B [K04354]
* PPP2R2B (135993928): serine/threonine-protein phosphatase 2A regulatory subunit B [K04354]
* PPP2R2A (135998405): serine/threonine-protein phosphatase 2A regulatory subunit B [K04354]
* PPP2CB (135988129): serine/threonine-protein phosphatase 2A catalytic subunit [K04382; EC 3.1.3.16]
* PPP2CA (135993874): serine/threonine-protein phosphatase 2A catalytic subunit [K04382; EC 3.1.3.16]
* SYMPK (136001085): symplekin [K06100]
* PPP1CB (135986734): serine/threonine-protein phosphatase PP1 catalytic subunit [K06269; EC 3.1.3.16]
* PPP1CA (135989446): serine/threonine-protein phosphatase PP1 catalytic subunit [K06269; EC 3.1.3.16]
* PPP1CC (135995121): serine/threonine-protein phosphatase PP1 catalytic subunit [K06269; EC 3.1.3.16]
* PELO (136002398): protein pelota [K06965]
* SMG1 (135994615): serine/threonine-protein kinase SMG1 [K08873; EC 2.7.11.1]
* SMG6 (135995486): protein SMG6 [K11124; EC 3.1.-.-]
* SMG5 (135999992): protein SMG5 [K11125]
* PPP2R3B (135984759): serine/threonine-protein phosphatase 2A regulatory subunit B'' [K11583]
* PPP2R3C (135989363): serine/threonine-protein phosphatase 2A regulatory subunit B'' [K11583]
* PPP2R3A (135991459): serine/threonine-protein phosphatase 2A regulatory subunit B'' [K11583]
* PPP2R5A (135987727): serine/threonine-protein phosphatase 2A regulatory subunit B' [K11584]
* PPP2R5D (135987803): serine/threonine-protein phosphatase 2A regulatory subunit B' [K11584]
* PPP2R5E (135988870): serine/threonine-protein phosphatase 2A regulatory subunit B' [K11584]
* PPP2R5C (135989272): serine/threonine-protein phosphatase 2A regulatory subunit B' [K11584]
* 136000818: ATP-dependent RNA helicase UAP56/SUB2 [K12812; EC 5.6.2.7]
* ACIN1 (135999457): apoptotic chromatin condensation inducer in the nucleus [K12875]
* RBM8A (136000017): RNA-binding protein 8A [K12876]
* MAGOH (136001985): protein mago nashi [K12877]
* ALYREF (135996172): THO complex subunit 4 [K12881]
* NCBP1 (136002038): nuclear cap-binding protein subunit 1 [K12882]
* NCBP2 (135991399): nuclear cap-binding protein subunit 2 [K12883]
* 135993494: nuclear cap-binding protein subunit 2 [K12883]
* EIF4A3 (135986645): ATP-dependent RNA helicase [K13025; EC 5.6.2.7]
* FUS (136001208): RNA-binding protein FUS [K13098]
* PNN (135988998): pinin [K13114]
* PABPC1 (135984745): polyadenylate-binding protein [K13126]
* PABPC1L (135994820): polyadenylate-binding protein [K13126]
* PABPC4 (135997739): polyadenylate-binding protein [K13126]
* SRRM1 (135997684): serine/arginine repetitive matrix protein 1 [K13171]
* RNGTT (135986665): mRNA-capping enzyme [K13917; EC 2.7.7.50, 3.6.1.74]
* NXF1 (136000371): nuclear RNA export factor [K14284]
* 135993334: NTF2-related export protein 1/2 [K14285]
* PYM1 (136000542): partner of Y14 and mago [K14294]
* CASC3 (135998151): protein CASC3 [K14323]
* SAP18 (135997623): histone deacetylase complex subunit SAP18 [K14324]
* RNPS1 (135994535): RNA-binding protein with serine-rich domain 1 [K14325]
* UPF1 (135999018): regulator of nonsense transcripts 1 [K14326; EC 5.6.2.5, 5.6.2.3]
* UPF2 (135999516): regulator of nonsense transcripts 2 [K14327]
* UPF3B (135993348): regulator of nonsense transcripts 3 [K14328]
* UPF3A (136003261): regulator of nonsense transcripts 3 [K14328]
* PAPOLG (135986859): poly(A) polymerase [K14376; EC 2.7.7.19]
* PAPOLA (135989086): poly(A) polymerase [K14376; EC 2.7.7.19]
* PABPN1L (135992179): polyadenylate-binding protein 2 [K14396]
* PABPN1 (135999467): polyadenylate-binding protein 2 [K14396]
* NUDT21 (135992010): cleavage and polyadenylation specificity factor subunit 5 [K14397]
* CPSF7 (135989411): cleavage and polyadenylation specificity factor subunit 6/7 [K14398]
* CPSF6 (135989681): cleavage and polyadenylation specificity factor subunit 6/7 [K14398]
* CLP1 (135989478): polyribonucleotide 5'-hydroxyl-kinase [K14399; EC 2.7.1.78]
* PCF11 (135987011): pre-mRNA cleavage complex 2 protein Pcf11 [K14400]
* CPSF1 (135985309): cleavage and polyadenylation specificity factor subunit 1 [K14401]
* CPSF2 (135989437): cleavage and polyadenylation specificity factor subunit 2 [K14402]
* CPSF3 (135986721): cleavage and polyadenylation specificity factor subunit 3 [K14403; EC 3.1.27.-]
* CPSF4 (135994255): cleavage and polyadenylation specificity factor subunit 4 [K14404]
* FIP1L1 (135988115): pre-mRNA 3'-end-processing factor FIP1 [K14405]
* 135993424: pre-mRNA 3'-end-processing factor FIP1 [K14405]
* CSTF1 (135994956): cleavage stimulation factor subunit 1 [K14406]
* CSTF2 (135993567): cleavage stimulation factor subunit 2 [K14407]
* CSTF3 (135988804): cleavage stimulation factor subunit 3 [K14408]
* SMG7 (135996756): protein SMG7 [K14409]
* MSI1 (135995329): RNA-binding protein Musashi [K14411]
* MSI2 (135995813): RNA-binding protein Musashi [K14411]
* DAZAP1 (135999005): RNA-binding protein Musashi [K14411]
* HBS1L (135987090): elongation factor 1 alpha-like protein [K14416]
* WDR82 (135993152): COMPASS component SWD2 [K14962]
* SSU72 (135997466): RNA polymerase II subunit A C-terminal domain phosphatase SSU72 [K15544; EC 3.1.3.16]
* 135997379: ATP-dependent RNA helicase DDX19/DBP5 [K18655; EC 5.6.2.7]
* GLE1 (135996438): nucleoporin GLE1 [K18723]
* TARDBP (135997509): TAR DNA-binding protein 43 [K23600]

This pathway is mRNA surveillance pathway - Caloenas nicobarica (Nicobar pigeon).
KEGG pathway cnic03015
Class: Genetic Information Processing > Translation
